Minicystis-rosea (paromita98/RECONSTRUCTION-OF-GENOME-SCALE-METABOLIC-MODEL): ascorbate glutathione cycle
Organism: Minicystis rosea
3 reactions.

reaction | equation | compartment | EC | gene rule | PMID
rxn02280 | 2 H+ + 2 Ascorbate radical → L-Ascorbate + Dehydroascorbate | cytosol | 1.11.1.11 | - | -
L-Ascorbate:hydrogen-peroxide oxidoreductase | H2O2 + L-Ascorbate → 2 H2O + Dehydroascorbate | cytosol | 1.11.1.11 | - | -
Glutathione:dehydroascorbate oxidoreductase | Oxidized glutathione + L-Ascorbate → 2 GSH + Dehydroascorbate | cytosol | 1.8.5.1 | - | -